Organism: Tunturiibacter empetritectus. Proteins placed by automatic annotation (unreviewed entries).

Sub-pathway: 2-hydroxy-3-oxobutyl phosphate from D-ribulose 5-phosphate
Step 1 of 1: 3,4-dihydroxy-2-butanone-4-phosphate synthase (EC 4.1.99.12). Genes: ribB (HDF08_001726, A0A852VFD0)
  D-ribulose 5-phosphate = (2S)-2-hydroxy-3-oxobutyl phosphate + formate + H(+) [RHEA:18457]

Sub-pathway: 5-amino-6-(D-ribitylamino)uracil from GTP
Step 1 of 4: GTP cyclohydrolase II (EC 3.5.4.25). Genes: ribA (HDF08_000412, A0A852VDJ6), ribA (HDF08_002147, A0A852VEI7)
  GTP + 4 H2O = 2,5-diamino-6-hydroxy-4-(5-phosphoribosylamino)-pyrimidine + formate + 2 phosphate + 3 H(+) [RHEA:23704]

Sub-pathway: riboflavin from 2-hydroxy-3-oxobutyl phosphate and 5-amino-6-(D-ribitylamino)uracil
Step 1 of 2: 6,7-dimethyl-8-ribityllumazine synthase (EC 2.5.1.78). Genes: ribH (HDF08_000514, A0A852VAJ4)
  (2S)-2-hydroxy-3-oxobutyl phosphate + 5-amino-6-(D-ribitylamino)uracil = 6,7-dimethyl-8-(1-D-ribityl)lumazine + phosphate + 2 H2O + H(+) [RHEA:26152]

Not placed at a step:
Other members. Genes: HDF08_002400 (A0A852VBS1)

Pathway: riboflavin biosynthesis (cofactor biosynthesis) in Tunturiibacter empetritectus.
